A KEGG organism pathway
Organism: Streptomyces solicamelliae (Prokaryotes > Bacteria > Actinomycetota > Streptomyces)
The steps and any description are KEGG's general ones. This genome's genes are matched to them by orthology.

## Reactions
* Geranylgeranyl diphosphate => Prephytoene diphosphate. 2 Geranylgeranyl diphosphate <=> Diphosphate + Prephytoene diphosphate (R02065, EC 2.5.1.32). Catalysed by 15-cis-phytoene synthase: ABZO31_00945, hpnD (ABZO31_28015).
* Prephytoene diphosphate => 15-cis-Phytoene. Prephytoene diphosphate <=> Diphosphate + 15-cis-Phytoene (R04218, EC 2.5.1.32). Catalysed by 15-cis-phytoene synthase: ABZO31_00945, hpnD.
* Prephytoene diphosphate => 15-cis-Phytoene. Prephytoene diphosphate <=> all-trans-Phytoene + Diphosphate (R07270, EC 2.5.1.32). Catalysed by 15-cis-phytoene synthase: ABZO31_00945, hpnD.

The pathway described above: Carotenoid biosynthesis - Streptomyces solicamelliae
KEGG pathway ssoc00906
Class: Metabolism > Metabolism of terpenoids and polyketides
